# Glycerophospholipid metabolism - Lactobacillus gallinarum
KEGG pathway lgl00564
Organism: Lactobacillus gallinarum (Prokaryotes > Bacteria > Bacilli > Lactobacillus)
Projected from a reference pathway through KEGG orthologs, so not all of it need apply to this organism.
Class: Metabolism > Lipid metabolism

Reactions:
* Phosphatidate => CDP-diacylglycerol. CTP + Phosphatidate <=> Diphosphate + CDP-diacylglycerol (R01799, EC 2.7.7.41). Catalysed by phosphatidate cytidylyltransferase: AO203_10025.
* 1,2-Diacyl-sn-glycerol => Phosphatidate. ATP + 1,2-Diacyl-sn-glycerol <=> ADP + Phosphatidate (R02240, EC 2.7.1.107). Catalysed by diacylglycerol kinase (ATP): AO203_05390.
* sn-Glycero-3-phosphocholine => sn-Glycerol 3-phosphate + Choline. sn-Glycero-3-phosphocholine + H2O <=> Choline + sn-Glycerol 3-phosphate (R01030, EC 3.1.4.46). Catalysed by glycerophosphoryl diester phosphodiesterase: AO203_00690, AO203_02405, AO203_05210.
* sn-Glycerol 3-phosphate <=> Glycerone phosphate. sn-Glycerol 3-phosphate + NAD+ <=> Glycerone phosphate + NADH + H+ (R00842, EC 1.1.1.94). Catalysed by glycerol-3-phosphate dehydrogenase (NAD(P)+): AO203_06170.
* 1-Acyl-sn-glycerol 3-phosphate => Phosphatidate. Phosphatidate + CoA <=> 1-Acyl-sn-glycerol 3-phosphate + Acyl-CoA (R02241, EC 2.3.1.51). Catalysed by 1-acyl-sn-glycerol-3-phosphate acyltransferase: AO203_10060.
* sn-Glycerol 3-phosphate <=> Glycerone phosphate. sn-Glycerol 3-phosphate + NADP+ <=> Glycerone phosphate + NADPH + H+ (R00844, EC 1.1.1.94). Catalysed by glycerol-3-phosphate dehydrogenase (NAD(P)+): AO203_06170.
* sn-Glycerol 3-phosphate => CDP-glycerol. CTP + sn-Glycerol 3-phosphate <=> Diphosphate + CDP-glycerol (R00856, EC 2.7.7.39). Catalysed by glycerol-3-phosphate cytidylyltransferase: AO203_05290.
* sn-Glycerol 3-phosphate => 1-Acyl-sn-glycerol 3-phosphate. Acyl phosphate + sn-Glycerol 3-phosphate <=> 1-Acyl-sn-glycerol 3-phosphate + Orthophosphate (R12241, EC 2.3.1.275). Catalysed by acyl phosphate:glycerol-3-phosphate acyltransferase: AO203_01980, AO203_08970.
* sn-Glycero-3-phosphoethanolamine => Ethanolamine + sn-Glycerol 3-phosphate. sn-Glycero-3-phosphoethanolamine + H2O <=> Ethanolamine + sn-Glycerol 3-phosphate (R01470, EC 3.1.4.46). Catalysed by glycerophosphoryl diester phosphodiesterase: AO203_00690, AO203_02405, AO203_05210.
* CDP-diacylglycerol => Phosphatidylglycerophosphate. CDP-diacylglycerol + sn-Glycerol 3-phosphate <=> CMP + Phosphatidylglycerophosphate (R01801, EC 2.7.8.5). Catalysed by CDP-diacylglycerol---glycerol-3-phosphate 3-phosphatidyltransferase: AO203_06100.
* Phosphatidylglycerophosphate => Phosphatidylglycerol. Phosphatidylglycerophosphate + H2O <=> Phosphatidylglycerol + Orthophosphate (R02029, EC 3.1.3.27). Catalysed by phosphatidylglycerophosphatase: AO203_11355.
* Phosphatidylglycerol => Cardiolipin. 2 Phosphatidylglycerol <=> Cardiolipin + Glycerol (R07390, EC 2.7.8.-). Catalysed by cardiolipin synthase A/B: AO203_02330.
